Cationic antimicrobial peptide (CAMP) resistance - Streptomyces chromofuscus
KEGG pathway schf01503
Organism: Streptomyces chromofuscus (Prokaryotes > Bacteria > Actinomycetota > Streptomyces)
The steps and any description are KEGG's general ones. This genome's genes are matched to them by orthology.
Only part of this genome's gene assignments is listed here.
Class: Human Diseases > Drug resistance: antimicrobial

Genes
* IPT68_11080: N-acetylmuramoyl-L-alanine amidase [K01448; EC 3.5.1.28]
* IPT68_18520: peptidylprolyl isomerase [K03767; EC 5.2.1.8]
